A KEGG organism pathway
Organism: Streptomyces spinosirectus (Prokaryotes > Bacteria > Actinomycetota > Streptomyces)
Projected from a reference pathway through KEGG orthologs, so not all of it need apply to this organism.

Reaction sequence 1:
Step 1: Phosphoenolpyruvate + CO2 => Oxaloacetate. Orthophosphate + Oxaloacetate <=> H2O + Phosphoenolpyruvate + CO2 (R00345, EC 4.1.1.31). Catalysed by phosphoenolpyruvate carboxylase: ppc (LXH13_24050).
Step 2: Oxaloacetate => (S)-Malate. (S)-Malate + NAD+ <=> Oxaloacetate + NADH + H+ (R00342, EC 1.1.1.37). Catalysed by malate dehydrogenase: LXH13_16790.

Reaction sequence 2 (genes listed for only part of it):
Step 1: CO2 + D-Ribulose 1,5-bisphosphate => 3-Phospho-D-glycerate. Reaction R00024. No gene is listed for this step.
Step 2: 3-Phospho-D-glycerate => 3-Phospho-D-glyceroyl phosphate. ATP + 3-Phospho-D-glycerate <=> ADP + 3-Phospho-D-glyceroyl phosphate (R01512, EC 2.7.2.3). Catalysed by phosphoglycerate kinase: LXH13_10115.
Step 3: 3-Phospho-D-glyceroyl phosphate => D-Glyceraldehyde 3-phosphate. D-Glyceraldehyde 3-phosphate + Orthophosphate + NAD+ <=> 3-Phospho-D-glyceroyl phosphate + NADH + H+ (R01061, EC 1.2.1.12). Catalysed by glyceraldehyde 3-phosphate dehydrogenase (phosphorylating): gap (LXH13_10120), gap (LXH13_35025), LXH13_03435.
Step 4: D-Glyceraldehyde 3-phosphate <=> Glycerone phosphate (R01015, EC 5.3.1.1). Catalysed by triosephosphate isomerase (TIM): tpiA (LXH13_10110).
Step 5: D-Glyceraldehyde 3-phosphate + Glycerone phosphate => D-Fructose 1,6-bisphosphate. D-Fructose 1,6-bisphosphate <=> Glycerone phosphate + D-Glyceraldehyde 3-phosphate (R01068, EC 4.1.2.13). Catalysed by fructose-bisphosphate aldolase, class II: fbaA (LXH13_19720), LXH13_03745.
Step 6: D-Fructose 1,6-bisphosphate => D-Fructose 6-phosphate. D-Fructose 1,6-bisphosphate + H2O <=> D-Fructose 6-phosphate + Orthophosphate (R00762, EC 3.1.3.11). Catalysed by fructose-1,6-bisphosphatase II: glpX (LXH13_25700).
Step 7: D-Fructose 6-phosphate + D-Glyceraldehyde 3-phosphate <=> D-Erythrose 4-phosphate + D-Xylulose 5-phosphate (R01067, EC 2.2.1.1). Catalysed by transketolase: tkt (LXH13_10020), LXH13_29700, LXH13_29705, LXH13_31830, tkt (LXH13_32620).
Step 8: D-Erythrose 4-phosphate + Glycerone phosphate => Sedoheptulose 1,7-bisphosphate. Sedoheptulose 1,7-bisphosphate <=> Glycerone phosphate + D-Erythrose 4-phosphate (R01829, EC 4.1.2.13). Catalysed by fructose-bisphosphate aldolase, class II: fbaA, LXH13_03745.
Step 9: From the product of step 7: D-Erythrose 4-phosphate + D-Fructose 6-phosphate => Sedoheptulose 7-phosphate + D-Glyceraldehyde 3-phosphate. Sedoheptulose 7-phosphate + D-Glyceraldehyde 3-phosphate <=> D-Erythrose 4-phosphate + D-Fructose 6-phosphate (R08575, EC 2.2.1.2). Catalysed by transaldolase: tal (LXH13_10025), tal (LXH13_32615), tal (LXH13_39340).
Step 10: From the product of step 8: Sedoheptulose 1,7-bisphosphate => Sedoheptulose 7-phosphate. Reaction R01845. No gene is listed for this step.
Step 11: Sedoheptulose 7-phosphate + D-Glyceraldehyde 3-phosphate <=> D-Ribose 5-phosphate + D-Xylulose 5-phosphate (R01641, EC 2.2.1.1). Catalysed by transketolase: tkt, LXH13_29700, LXH13_29705, LXH13_31830.
Step 12: D-Ribose 5-phosphate <=> D-Ribulose 5-phosphate (R01056, EC 5.3.1.6). Catalysed by ribose 5-phosphate isomerase B: LXH13_14575, rpiB (LXH13_02845), LXH13_03725.
Step 13: From the product of step 11: D-Xylulose 5-phosphate => D-Ribulose 5-phosphate. D-Ribulose 5-phosphate <=> D-Xylulose 5-phosphate (R01529, EC 5.1.3.1). Catalysed by ribulose-phosphate 3-epimerase: rpe (LXH13_07250).
Step 14: D-Ribulose 5-phosphate => D-Ribulose 1,5-bisphosphate. Reaction R01523. No gene is listed for this step.

Further reactions:
  Pyruvate => Phosphoenolpyruvate. ATP + Pyruvate + Orthophosphate <=> AMP + Phosphoenolpyruvate + Diphosphate (R00206, EC 2.7.9.1). Catalysed by pyruvate, orthophosphate dikinase: ppdK (LXH13_13420).

The pathway described above: Carbon fixation in photosynthetic organisms - Streptomyces spinosirectus
KEGG pathway sspn00710
Class: Metabolism > Energy metabolism

Modules complete in this genome:
  CAM (Crassulacean acid metabolism), dark (M00168)
